Nitrate reduction (assimilation) in Kocuria turfanensis

Class: Nitrogen metabolism. Proteins placed by automatic annotation (unreviewed entries).

Member: assimilatory sulfite reductase (ferredoxin) (EC 1.8.7.1). Genes: KTU01_07780 (A0A512IAC6)
  hydrogen sulfide + 6 oxidized [2Fe-2S]-[ferredoxin] + 3 H2O = sulfite + 6 reduced [2Fe-2S]-[ferredoxin] + 7 H(+) [RHEA:23132]
